Organism: Actinidia rufa. Proteins placed by automatic annotation (unreviewed entries).

Sub-pathway: alpha-D-mannose 1-phosphate from D-fructose 6-phosphate
Step 1 of 2: mannose-6-phosphate isomerase (EC 5.3.1.8). Genes: Acr_00g0048360 (A0A7J0DK33)
  D-mannose 6-phosphate = D-fructose 6-phosphate [RHEA:12356]
Step 2 of 2: phosphomannomutase (EC 5.4.2.8). Genes: Acr_08g0009840 (A0A7J0F1L8)
  alpha-D-mannose 1-phosphate = D-mannose 6-phosphate [RHEA:11140]

Not placed at a step:
Other members. Genes: Acr_02g0004040 (A0A7J0E6P0), Acr_03g0003680 (A0A7J0EAS3), Acr_24g0012260 (A0A7J0GW74), Acr_27g0006820 (A0A7J0H753), Acr_27g0006810 (A0A7J0H772)

Pathway: GDP-alpha-D-mannose biosynthesis (nucleotide-sugar biosynthesis) in Actinidia rufa.
